# Homologous recombination - Pseudomonas viciae
KEGG pathway pvk03440
Organism: Pseudomonas viciae (Prokaryotes > Bacteria > other Gammaproteobacteria > Pseudomonas)
Projected from a reference pathway through KEGG orthologs, so not all of it need apply to this organism.
Class: Genetic Information Processing > Replication and repair

Homologous recombination (HR) is essential for the accurate repair of DNA double-strand breaks (DSBs), potentially lethal lesions. HR takes place in the late S-G2 phase of the cell cycle and involves the generation of a single-stranded region of DNA, followed by strand invasion, formation of a Holliday junction, DNA synthesis using the intact strand as a template, branch migration and resolution. It is investigated that RecA/Rad51 family proteins play a central role. The breast cancer susceptibility protein Brca2 and the RecQ helicase BLM (Bloom syndrome mutated) are tumor suppressors that maintain genome integrity, at least in part, through HR.

[Genes]
* recJ (EPZ47_05465): single-stranded-DNA-specific exonuclease RecJ [K07462; EC 3.1.-.-]
* EPZ47_22055: single-stranded DNA-binding protein [K03111]
* ssb (EPZ47_26620): single-stranded DNA-binding protein [K03111]
* recF (EPZ47_00015): DNA replication/repair protein RecF [K03629]
* recO (EPZ47_24120): DNA repair protein RecO [K03584]
* recR (EPZ47_09315): recombination protein RecR [K06187]
* recA (EPZ47_06155): recombinase RecA [K03553]
* polA (EPZ47_00175): DNA polymerase I [K02335; EC 2.7.7.7]
* ruvA (EPZ47_23515): Holliday junction branch migration protein RuvA [K03550]
* ruvB (EPZ47_23510): Holliday junction branch migration DNA helicase RuvB [K03551; EC 5.6.2.4]
* ruvC (EPZ47_23520): crossover junction endodeoxyribonuclease RuvC [K01159; EC 3.1.21.10]
* recG (EPZ47_29070): ATP-dependent DNA helicase RecG [K03655; EC 5.6.2.4]
* recB (EPZ47_03490): exodeoxyribonuclease V subunit beta [K03582; EC 3.1.11.5]
* recC (EPZ47_03485): exodeoxyribonuclease V subunit gamma [K03583; EC 3.1.11.5]
* recD (EPZ47_03495): exodeoxyribonuclease V subunit alpha [K03581; EC 3.1.11.5]
* EPZ47_05835: DNA polymerase III subunit alpha [K02337; EC 2.7.7.7]
* EPZ47_00010: DNA polymerase III subunit beta [K02338; EC 2.7.7.7]
* EPZ47_09300: DNA polymerase III subunit gamma/tau [K02343; EC 2.7.7.7]
* EPZ47_26050: DNA polymerase III subunit delta [K02340; EC 2.7.7.7]
* EPZ47_20470: DNA polymerase III subunit delta' [K02341; EC 2.7.7.7]
* EPZ47_12605: DNA polymerase III subunit epsilon [K02342; EC 2.7.7.7]
* EPZ47_25880: 3'-5' exonuclease [K02342; EC 2.7.7.7]
* EPZ47_27365: 3'-5' exonuclease [K02342; EC 2.7.7.7]
* EPZ47_24170: DNA polymerase III subunit chi [K02339; EC 2.7.7.7]
* EPZ47_02010: primosomal protein N' [K04066; EC 5.6.2.4]
